EMBL GEMs Mycobacterium malmesburyense WCM 7299: Cofactor and Prosthetic Group Biosynthesis
Organism: Mycobacterium malmesburyense WCM 7299
120 reactions and 111 genes.
The model file names no subsystems; reactions are grouped by the subsystem or pathway that their identifiers have in BiGG, VMH, KEGG or MetaCyc, so a group may be only a fragment of its pathway.

1. 4-amino-4-deoxychorismate synthase, EC 2.6.1.85
   Chorismate + L-Glutamine -> 4-amino-4-deoxychorismate + L-Glutamate  (cytosol)
   Genes: WP_090343033.1 and WP_090346698.1

2. 4-aminobenzoate synthase, EC 4.1.3.38
   4-amino-4-deoxychorismate -> 4-Aminobenzoate + H+ + Pyruvate  (cytosol)
   Genes: WP_090339327.1

3. Dihydropteroate synthase, EC 2.5.1.15
   4-Aminobenzoate + 6-hydroxymethyl-dihydropterin pyrophosphate -> Dihydropteroate + Diphosphate  (cytosol)
   Genes: WP_090345736.1 or WP_090346182.1

4. Dihydrofolate synthase, EC 6.3.2.17
   ATP + Dihydropteroate + L-Glutamate -> ADP + 7,8-Dihydrofolate + H+ + Phosphate  (cytosol)
   Genes: WP_090339881.1

5. Dihydrofolate reductase, EC 1.5.1.3
   7,8-Dihydrofolate + H+ + Nicotinamide adenine dinucleotide phosphate - reduced <-> Nicotinamide adenine dinucleotide phosphate + 5,6,7,8-Tetrahydrofolate  (cytosol)
   Genes: WP_090344186.1

6. 1-deoxy-D-xylulose 5-phosphate synthase, EC 2.2.1.7
   Glyceraldehyde 3-phosphate + H+ + Pyruvate -> CO2 + 1-deoxy-D-xylulose 5-phosphate  (cytosol)
   Genes: WP_090343991.1

7. 1-deoxy-D-xylulose reductoisomerase, EC 1.1.1.267
   1-deoxy-D-xylulose 5-phosphate + H+ + Nicotinamide adenine dinucleotide phosphate - reduced -> 2-C-methyl-D-erythritol 4-phosphate + Nicotinamide adenine dinucleotide phosphate  (cytosol)
   Genes: WP_090338937.1

8. 2-C-methyl-D-erythritol 4-phosphate cytidylyltransferase, EC 2.7.7.60
   2-C-methyl-D-erythritol 4-phosphate + CTP + H+ -> 4-(cytidine 5'-diphospho)-2-C-methyl-D-erythritol + Diphosphate  (cytosol)
   Genes: WP_090343620.1 or WP_090343622.1

9. 4-(cytidine 5'-diphospho)-2-C-methyl-D-erythritol kinase, EC 2.7.1.148
   4-(cytidine 5'-diphospho)-2-C-methyl-D-erythritol + ATP -> 2-phospho-4-(cytidine 5'-diphospho)-2-C-methyl-D-erythritol + ADP + H+  (cytosol)
   Genes: WP_090343048.1

10. 2-C-methyl-D-erythritol 2,4-cyclodiphosphate synthase, EC 4.6.1.12
   2-phospho-4-(cytidine 5'-diphospho)-2-C-methyl-D-erythritol -> 2-C-methyl-D-erythritol 2,4-cyclodiphosphate + CMP  (cytosol)
   Genes: WP_090340219.1

11. 2C-methyl-D-erythritol 2,4 cyclodiphosphate dehydratase
   2-C-methyl-D-erythritol 2,4-cyclodiphosphate + Nicotinamide adenine dinucleotide - reduced -> 1-hydroxy-2-methyl-2-(E)-butenyl 4-diphosphate + H2O + Nicotinamide adenine dinucleotide  (cytosol)
   Genes: WP_090338775.1

12. 1-hydroxy-2-methyl-2-(E)-butenyl 4-diphosphate reductase (dmpp), EC 1.17.1.2
   H+ + 1-hydroxy-2-methyl-2-(E)-butenyl 4-diphosphate + Nicotinamide adenine dinucleotide - reduced -> Dimethylallyl diphosphate + H2O + Nicotinamide adenine dinucleotide  (cytosol)
   Genes: WP_090341909.1 or WP_090344745.1

13. Dimethylallyltranstransferase, EC 2.5.1.1
   Dimethylallyl diphosphate + Isopentenyl diphosphate -> Geranyl diphosphate + Diphosphate  (cytosol)
   Genes: WP_090339460.1 or WP_090343471.1 or WP_090345003.1

14. Geranyltranstransferase, EC 2.5.1.10
   Geranyl diphosphate + Isopentenyl diphosphate -> Farnesyl diphosphate + Diphosphate  (cytosol)
   Genes: WP_090339460.1 or WP_090339464.1 or WP_090344701.1 or WP_090345003.1

15. Octaprenyl pyrophosphate synthase, EC 2.5.1.90
   Farnesyl diphosphate + 5 Isopentenyl diphosphate -> All-trans-Octaprenyl diphosphate + 5 Diphosphate  (cytosol)
   Genes: WP_090345003.1

16. 1,4-dihydroxy-2-naphthoate octaprenyltransferase
   1,4-Dihydroxy-2-naphthoate + All-trans-Octaprenyl diphosphate -> 2-Demethylmenaquinone 8 + CO2 + H+ + Diphosphate  (cytosol)
   Genes: WP_090341369.1

17. S-adenosylmethione:2-demethylmenaquinone methyltransferase
   2-Demethylmenaquinone 8 + S-Adenosyl-L-methionine -> S-Adenosyl-L-homocysteine + H+ + Menaquinone 8  (cytosol)
   Genes: WP_090342857.1 or WP_090346270.1

18. Isopentenyl-diphosphate D-isomerase, EC 5.3.3.2
   Isopentenyl diphosphate <-> Dimethylallyl diphosphate  (cytosol)
   Genes: WP_090339474.1

19. 1-hydroxy-2-methyl-2-(E)-butenyl 4-diphosphate reductase (ipdp), EC 1.17.1.2
   H+ + 1-hydroxy-2-methyl-2-(E)-butenyl 4-diphosphate + Nicotinamide adenine dinucleotide - reduced -> H2O + Isopentenyl diphosphate + Nicotinamide adenine dinucleotide  (cytosol)
   Genes: WP_090341909.1 or WP_090344745.1

20. Pyridoxine 5'-phosphate synthase
   1-deoxy-D-xylulose 5-phosphate + Nicotinamide adenine dinucleotide + O-Phospho-4-hydroxy-L-threonine -> CO2 + H+ + 2 H2O + Nicotinamide adenine dinucleotide - reduced + Pyridoxine 5'-phosphate + Phosphate  (cytosol)

21. Pyridoxine 5'-phosphate oxidase, EC 1.4.3.5
   O2 + Pyridoxine 5'-phosphate -> Hydrogen peroxide + Pyridoxal 5'-phosphate  (cytosol)
   Genes: WP_090342733.1 or WP_090345845.1

22. D-alanine transaminase
   D-Alanine + Pyridoxal 5'-phosphate -> Pyridoxamine 5'-phosphate + Pyruvate  (cytosol)
   Genes: WP_090344710.1

23. Hypothetical enyme, EC 3.1.3.74
   H2O + Pyridoxamine 5'-phosphate -> Phosphate + Pyridoxamine  (cytosol)
   Genes: WP_090338877.1

24. Pyridoxamine 5'-phosphate oxidase, EC 1.4.3.5
   H2O + O2 + Pyridoxamine 5'-phosphate -> Hydrogen peroxide + Ammonium + Pyridoxal 5'-phosphate  (cytosol)
   Genes: WP_090342733.1 or WP_090345845.1

25. Alanine transaminase
   L-Alanine + Pyridoxal 5'-phosphate -> Pyridoxamine 5'-phosphate + Pyruvate  (cytosol)
   Genes: WP_090344710.1

26. Pyridoxal 5-phosphate phosphatase, EC 3.1.3.74
   H2O + Pyridoxal 5'-phosphate -> Phosphate + Pyridoxal  (cytosol)
   Genes: WP_090338877.1 or WP_090345259.1

27. Pyridoxal kinase, EC 2.7.1.35
   ATP + Pyridoxal -> ADP + H+ + Pyridoxal 5'-phosphate  (cytosol)

28. Pyridoxine 5-phosphate phosphatase, EC 3.1.3.74
   H2O + Pyridoxine 5'-phosphate -> Phosphate + Pyridoxine  (cytosol)
   Genes: WP_090338877.1

29. Pyridoxine kinase, EC 2.7.1.35
   ATP + Pyridoxine -> ADP + H+ + Pyridoxine 5'-phosphate  (cytosol)

30. Thiazole phosphate synthesis
   ATP + L-Cysteine + 1-deoxy-D-xylulose 5-phosphate + L-Tyrosine -> 4-Methyl-5-(2-phosphoethyl)-thiazole + L-Alanine + AMP + CO2 + H+ + H2O + Diphosphate + 4-Hydroxy-benzyl alcohol  (cytosol)
   Genes: WP_090340731.1

31. Thiamine-phosphate diphosphorylase, EC 2.5.1.3
   2-Methyl-4-amino-5-hydroxymethylpyrimidine diphosphate + 4-Methyl-5-(2-phosphoethyl)-thiazole + H+ -> Diphosphate + Thiamin monophosphate  (cytosol)
   Genes: WP_090340735.1

32. Thiamine-phosphate kinase, EC 2.7.4.16
   ATP + Thiamin monophosphate -> ADP + Thiamine diphosphate  (cytosol)
   Genes: WP_090339436.1

33. 2-oxoglutarate decarboxylase, EC 4.1.1.71
   2-Oxoglutarate + H+ + Thiamine diphosphate -> CO2 + Succinate semialdehyde-thiamin diphosphate anion  (cytosol)
   Genes: WP_090346064.1

34. 2-succinyl-6-hydroxy-2,4-cyclohexadiene 1-carboxylate synthase
   Isochorismate + Succinate semialdehyde-thiamin diphosphate anion -> 2-Succinyl-6-hydroxy-2,4-cyclohexadiene-1-carboxylate + Pyruvate + Thiamine diphosphate  (cytosol)
   Genes: WP_090346064.1

35. O-succinylbenzoate-CoA synthase, EC 4.2.1.113
   2-Succinyl-6-hydroxy-2,4-cyclohexadiene-1-carboxylate -> H2O + O-Succinylbenzoate  (cytosol)
   Genes: WP_090346045.1

36. O-succinylbenzoate-CoA ligase, EC 6.2.1.26
   ATP + Coenzyme A + O-Succinylbenzoate -> AMP + Diphosphate + O-Succinylbenzoyl-CoA  (cytosol)
   Genes: WP_090341336.1 or WP_090346366.1

37. Naphthoate synthase, EC 4.1.3.36
   O-Succinylbenzoyl-CoA -> Coenzyme A + 1,4-Dihydroxy-2-naphthoate  (cytosol)
   Genes: WP_064346535.1 or WP_090340905.1 or WP_090341318.1

38. Gamma-glutamylcysteine synthetase, EC 6.3.2.2
   ATP + L-Cysteine + L-Glutamate -> ADP + Gamma-L-Glutamyl-L-cysteine + H+ + Phosphate  (cytosol)
   Genes: WP_090342288.1

39. Glutathione synthetase, EC 6.3.2.3
   ATP + Gamma-L-Glutamyl-L-cysteine + Glycine -> ADP + Reduced glutathione + H+ + Phosphate  (cytosol)

40. Glutathione oxidoreductase, EC 1.8.1.7
   Oxidized glutathione + H+ + Nicotinamide adenine dinucleotide phosphate - reduced <-> 2 Reduced glutathione + Nicotinamide adenine dinucleotide phosphate  (cytosol)
   Genes: WP_090343680.1 or WP_090344945.1

41. Glutamyl-tRNA synthetase, EC 6.1.1.24
   ATP + L-Glutamate + TRNA (Glu) -> AMP + L-Glutamyl-tRNA(Glu) + Diphosphate  (cytosol)
   Genes: WP_090344411.1

42. Glutamyl-tRNA reductase, EC 1.2.1.70
   L-Glutamyl-tRNA(Glu) + H+ + Nicotinamide adenine dinucleotide phosphate - reduced -> L-Glutamate 1-semialdehyde + Nicotinamide adenine dinucleotide phosphate + TRNA (Glu)  (cytosol)
   Genes: WP_090341437.1

43. Glutamate-1-semialdehyde aminotransferase, EC 5.4.3.8
   L-Glutamate 1-semialdehyde <-> 5-Amino-4-oxopentanoate  (cytosol)
   Genes: WP_090341402.1

44. Porphobilinogen synthase, EC 4.2.1.24
   2 5-Amino-4-oxopentanoate -> H+ + 2 H2O + Porphobilinogen  (cytosol)
   Genes: WP_090341431.1

45. Hydroxymethylbilane synthase, EC 4.3.1.8
   H2O + 4 Porphobilinogen -> Hydroxymethylbilane + 4 Ammonium  (cytosol)
   Genes: WP_090341435.1

46. Uroporphyrinogen-III synthase, EC 4.2.1.75
   Hydroxymethylbilane -> H2O + Uroporphyrinogen III  (cytosol)
   Genes: WP_090341433.1

47. Uroporphyrinogen methyltransferase, EC 2.1.1.107
   2 S-Adenosyl-L-methionine + Uroporphyrinogen III -> 2 S-Adenosyl-L-homocysteine + Dihydrosirohydrochlorin + H+  (cytosol)
   Genes: WP_090343668.1

48. Sirohydrochlorin dehydrogenase (NAD), EC 1.3.1.76
   Dihydrosirohydrochlorin + Nicotinamide adenine dinucleotide -> H+ + Nicotinamide adenine dinucleotide - reduced + Sirohydrochlorin  (cytosol)
   Genes: WP_090343668.1

49. Sirohydrochlorin ferrochelatase, EC 4.99.1.4
   Fe2+ + Sirohydrochlorin -> 3 H+ + Siroheme  (cytosol)
   Genes: WP_090343668.1

50. SHCHD3
   Dihydrosirohydrochlorin + Nicotinamide adenine dinucleotide -> H+ + Nicotinamide adenine dinucleotide - reduced + Sirohydrochlorin 2  (cytosol)
   Genes: WP_090343668.1

51. Uroporphyrinogen decarboxylase (uroporphyrinogen III), EC 4.1.1.37
   4 H+ + Uroporphyrinogen III -> 4 CO2 + Coproporphyrinogen III  (cytosol)
   Genes: WP_090343984.1

52. Coproporphyrinogen oxidase (O2 required), EC 1.3.3.3
   Coproporphyrinogen III + 2 H+ + O2 -> 2 CO2 + 2 H2O + Protoporphyrinogen IX  (cytosol)
   Genes: WP_090343273.1

53. Protoporphyrinogen oxidase (aerobic), EC 1.3.3.4
   1.5 O2 + Protoporphyrinogen IX -> 3 H2O + Protoporphyrin  (cytosol)
   Genes: WP_090340946.1 or WP_090343981.1

54. Ferrochelatase, EC 4.99.1.1
   Fe2+ + Protoporphyrin -> 2 H+ + Protoheme  (cytosol)
   Genes: WP_090341764.1

55. O-Phospho-4-hydroxy-L-threonine:2-oxoglutarate aminotransferase, EC 2.6.1.52
   L-Glutamate + 2-Oxo-3-hydroxy-4-phosphobutanoate <-> 2-Oxoglutarate + O-Phospho-4-hydroxy-L-threonine  (cytosol)
   Genes: WP_090342722.1

56. 4-Hydroxy-L-threonine synthase, EC 4.2.3.1
   H2O + O-Phospho-4-hydroxy-L-threonine -> 4-Hydroxy-L-threonine + Phosphate  (cytosol)
   Genes: WP_090340959.1

57. 4-Hydroxy-L-threonine kinase, EC 2.7.1
   4-Hydroxy-L-threonine + ATP -> ADP + H+ + O-Phospho-4-hydroxy-L-threonine  (cytosol)

58. S-adenosylmethione:2-demthylmenaquinole methyltransferase (menaquinone 8), EC 2.1.1.163
   2-Demethylmenaquinol 8 + S-Adenosyl-L-methionine -> S-Adenosyl-L-homocysteine + H+ + Menaquinol 8  (cytosol)
   Genes: WP_090342857.1 or WP_090343687.1 or WP_090345926.1

59. Aspartate 1-decarboxylase, EC 4.1.1.15
   L-Aspartate + H+ -> Beta-Alanine + CO2  (cytosol)
   Genes: WP_090345715.1

60. Pantothenate synthase, EC 6.3.2.1
   Beta-Alanine + ATP + (R)-Pantoate -> AMP + H+ + (R)-Pantothenate + Diphosphate  (cytosol)
   Genes: WP_090345714.1

61. Pantothenate kinase, EC 2.7.1.33
   ATP + (R)-Pantothenate -> D-4'-Phosphopantothenate + ADP + H+  (cytosol)
   Genes: WP_090344707.1 or WP_090345738.1

62. Phosphopantothenate-cysteine ligase, EC 6.3.2.5
   D-4'-Phosphopantothenate + CTP + L-Cysteine -> N-((R)-4-Phosphopantothenoyl)-L-cysteine + CMP + H+ + Diphosphate  (cytosol)
   Genes: WP_090343363.1

63. Phosphopantothenoylcysteine decarboxylase, EC 4.1.1.36
   N-((R)-4-Phosphopantothenoyl)-L-cysteine + H+ -> CO2 + Pantetheine 4'-phosphate  (cytosol)
   Genes: WP_090343363.1

64. Pantetheine-phosphate adenylyltransferase, EC 2.7.7.3
   ATP + H+ + Pantetheine 4'-phosphate -> Dephospho-CoA + Diphosphate  (cytosol)
   Genes: WP_090339411.1

65. Dephospho-CoA kinase, EC 2.7.1.24
   ATP + Dephospho-CoA -> ADP + Coenzyme A + H+  (cytosol)
   Genes: WP_090341911.1

66. L-aspartate oxidase, EC 1.5.99
   L-Aspartate + Fumarate -> H+ + Iminoaspartate + Succinate  (cytosol)
   Genes: WP_090341825.1

67. Quinolinate synthase, EC 2.5.1.72
   Dihydroxyacetone phosphate + Iminoaspartate -> 2 H2O + Phosphate + Quinolinate  (cytosol)
   Genes: WP_090341824.1

68. Nicotinate-nucleotide diphosphorylase (carboxylating), EC 2.4.2.19
   2 H+ + 5-Phospho-alpha-D-ribose 1-diphosphate + Quinolinate -> CO2 + Nicotinate D-ribonucleotide + Diphosphate  (cytosol)
   Genes: WP_090341827.1

69. Biotin synthase (ala-L producing)
   L-Cysteine + Dethiobiotin -> L-Alanine + Biotin + 2 H+  (cytosol)
   Genes: WP_090341816.1

70. Biotin synthase, EC 2.8.1.6
   Dethiobiotin + 2 Sulfur <-> Biotin + Hydrogen sulfide  (cytosol)
   Genes: WP_090341816.1

71. Cobinamide adenyltransferase, EC 2.5.1.17
   ATP + Cobinamide + H+ <-> Adenosyl cobinamide + Inorganic triphosphate  (cytosol)
   Genes: WP_090343672.1

72. Cob(I)alamin adenosyltransferase, EC 2.5.1.17
   ATP + Cob(I)alamin + H+ <-> Adenosylcobalamin + Inorganic triphosphate  (cytosol)
   Genes: WP_090343672.1

73. Cobinamide adenyltransferase
   ATP + Cobinamide + H2O -> Adenosyl cobinamide + Phosphate + Diphosphate  (cytosol)

74. Cob(I)alamin adenosyltransferase, EC 2.5.1.17
   ATP + Cob(I)alamin + H2O -> Adenosylcobalamin + Phosphate + Diphosphate  (cytosol)

75. Cyclic pyranopterin monophosphate synthase, EC 4.1.99.18
   GTP + H2O -> Cyclic pyranopterin monophosphate + Diphosphate  (cytosol)
   Genes: (WP_090339575.1 and WP_090342696.1) or (WP_090342696.1 and WP_090342701.1)

76. Molybdopterin synthase
   Cyclic pyranopterin monophosphate + Cu2+ + 2 MoaD Protein with thiocarboxylate -> 5 H+ + 2 MoaD Protein with carboxylate + Molybdopterin  (cytosol)

77. Molybdopterin synthase sulfurylase
   ATP + H+ + MoaD Protein with carboxylate -> MoaD Protein with bound AMP + Diphosphate  (cytosol)

78. MoaD sulfuration (nadh, assumed)
   IscS with bound sulfur + MoaD Protein with bound AMP + Nicotinamide adenine dinucleotide - reduced -> AMP + IscS sulfur acceptor protein + MoaD Protein with thiocarboxylate + Nicotinamide adenine dinucleotide  (cytosol)

79. ISC Cysteine desulfuration
   L-Cysteine + IscS sulfur acceptor protein -> L-Alanine + IscS with bound sulfur  (cytosol)
   Genes: WP_090339509.1

80. Molybdopterin adenylyltransferase, EC 2.7.7.75
   ATP + H+ + Molybdopterin -> Adenylated molybdopterin + Diphosphate  (cytosol)
   Genes: WP_090342746.1

81. Bis-molybdenum cofactor synthase
   Molybdenum cofactor + Adenylated molybdopterin -> AMP + Bis-molybdenum cofactor + Cu2+  (cytosol)
   Genes: WP_090338642.1 or WP_090343006.1

82. Bis-molybdopterin guanine dinucleotide synthase (single GDP)
   Bis-molybdenum cofactor + GTP + H+ -> Bis-molybdopterin mono-guanine dinucleotide + Diphosphate  (cytosol)
   Genes: WP_090339869.1

83. Bis-molybdopterin guanine dinucleotide synthase
   Bis-molybdopterin mono-guanine dinucleotide + GTP + H+ -> Bis-molybdopterin guanine dinucleotide + Diphosphate  (cytosol)
   Genes: WP_090339869.1

84. Molybdenum cofactor synthase
   2 H+ + Molybdate + Adenylated molybdopterin -> AMP + Cu2+ + H2O + Molybdenum cofactor  (cytosol)
   Genes: WP_090338642.1 or WP_090343006.1

85. 3,4-Dihydroxy-2-butanone-4-phosphate synthase, EC 4.1.99.12
   D-Ribulose 5-phosphate -> 3,4-dihydroxy-2-butanone 4-phosphate + Formate + H+  (cytosol)

86. Riboflavin synthase, EC 2.5.1.78
   4-(1-D-Ribitylamino)-5-aminouracil + 3,4-dihydroxy-2-butanone 4-phosphate -> 6,7-Dimethyl-8-(1-D-ribityl)lumazine + 2 H2O + Phosphate  (cytosol)
   Genes: WP_090345647.1 and WP_090345652.1

87. Riboflavin synthase, EC 2.5.1.9
   2 6,7-Dimethyl-8-(1-D-ribityl)lumazine -> 4-(1-D-Ribitylamino)-5-aminouracil + Riboflavin  (cytosol)
   Genes: WP_090345647.1 and WP_090345652.1

88. Riboflavin kinase, EC 2.7.1.26
   ATP + Riboflavin -> ADP + FMN + H+  (cytosol)
   Genes: WP_090344163.1 or WP_090344956.1

89. FMN adenylyltransferase, EC 2.7.7.2
   ATP + FMN + H+ -> Flavin adenine dinucleotide oxidized + Diphosphate  (cytosol)
   Genes: WP_090344163.1

90. FMN reductase, EC 1.5.1.42
   FMN + H+ + Nicotinamide adenine dinucleotide - reduced -> Reduced FMN + Nicotinamide adenine dinucleotide  (cytosol)
   Genes: WP_090343290.1

91. Erythrose 4-phosphate dehydrogenase, EC 1.2.1.72
   D-Erythrose 4-phosphate + H2O + Nicotinamide adenine dinucleotide <-> 4-Phospho-D-erythronate + 2 H+ + Nicotinamide adenine dinucleotide - reduced  (cytosol)

92. Erythronate 4-phosphate (4per) dehydrogenase, EC 1.1.1.290
   4-Phospho-D-erythronate + Nicotinamide adenine dinucleotide <-> H+ + Nicotinamide adenine dinucleotide - reduced + 2-Oxo-3-hydroxy-4-phosphobutanoate  (cytosol)

93. GDP diphosphokinase, EC 2.7.6.5
   ATP + GDP -> AMP + H+ + Guanosine 3',5'-bis(diphosphate)  (cytosol)

94. Guanosine-3',5'-bis(diphosphate) 3'-diphosphatase, EC 3.1.7.2
   H2O + Guanosine 3',5'-bis(diphosphate) -> GDP + Diphosphate  (cytosol)
   Genes: WP_090343071.1

95. GTP cyclohydrolase I, EC 3.5.4.16
   GTP + H2O -> 2-Amino-4-hydroxy-6-(erythro-1,2,3-trihydroxypropyl)dihydropteridine triphosphate + Formate + H+  (cytosol)
   Genes: WP_090345704.1

96. Dihydroneopterin triphosphate pyrophosphatase, EC 3.6.1.67
   2-Amino-4-hydroxy-6-(erythro-1,2,3-trihydroxypropyl)dihydropteridine triphosphate + H2O -> Dihydroneopterin monophosphate + H+ + Diphosphate  (cytosol)
   Genes: WP_090340226.1 or WP_090341041.1 or WP_090345051.1 or WP_090345092.1

97. Dihydroneopterin monophosphate dephosphorylase, EC 3.6.1.-
   Dihydroneopterin monophosphate + H2O -> Dihydroneopterin + Phosphate  (cytosol)
   Genes: WP_090340226.1 or WP_090341041.1 or WP_090343484.1 or WP_090346662.1

98. Dihydroneopterin aldolase reversible, EC 4.1.2.25
   Dihydroneopterin <-> 6-hydroxymethyl dihydropterin + Glycolaldehyde  (cytosol)
   Genes: WP_090345706.1

99. 6-hydroxymethyl-dihydropterin pyrophosphokinase, EC 2.7.6.3
   6-hydroxymethyl dihydropterin + ATP -> 6-hydroxymethyl-dihydropterin pyrophosphate + AMP + H+  (cytosol)

100. GTP cyclohydrolase II (25drapp), EC 3.5.4.25
   GTP + 3 H2O -> 2,5-Diamino-6-(ribosylamino)-4-(3H)-pyrimidinone 5'-phosphate + Formate + 2 H+ + Diphosphate  (cytosol)

101. Diaminohydroxyphosphoribosylaminopryrimidine deaminase (25drapp), EC 3.5.4.26
   2,5-Diamino-6-(ribosylamino)-4-(3H)-pyrimidinone 5'-phosphate + H+ + H2O -> 5-Amino-6-(5'-phosphoribosylamino)uracil + Ammonium  (cytosol)
   Genes: WP_090345638.1

102. 5-amino-6-(5-phosphoribosylamino)uracil reductase, EC 1.1.1.193
   5-Amino-6-(5'-phosphoribosylamino)uracil + H+ + Nicotinamide adenine dinucleotide phosphate - reduced -> 5-Amino-6-(5'-phosphoribitylamino)uracil + Nicotinamide adenine dinucleotide phosphate  (cytosol)
   Genes: WP_090344079.1

103. Pyrimidine phosphatase, EC 3.1.3.-
   5-Amino-6-(5'-phosphoribitylamino)uracil + H2O -> 4-(1-D-Ribitylamino)-5-aminouracil + Phosphate  (cytosol)

104. GTP diphosphokinase, EC 2.7.6.5
   ATP + GTP -> AMP + Guanosine 3'-diphosphate 5'-triphosphate + H+  (cytosol)
   Genes: WP_090343876.1

105. Guanosine 3'-diphosphate 5'-triphosphate 3'-diphosphatase, EC 3.1.7.2
   Guanosine 3'-diphosphate 5'-triphosphate + H2O -> GTP + Diphosphate  (cytosol)
   Genes: WP_090343071.1

106. Hydroxymethylpyrimidine kinase (ATP), EC 2.7.1.49
   4-Amino-5-hydroxymethyl-2-methylpyrimidine + ATP -> 4-Amino-2-methyl-5-phosphomethylpyrimidine + ADP + H+  (cytosol)
   Genes: WP_090340713.1

107. Phosphomethylpyrimidine kinase, EC 2.7.4.7
   4-Amino-2-methyl-5-phosphomethylpyrimidine + ATP -> 2-Methyl-4-amino-5-hydroxymethylpyrimidine diphosphate + ADP  (cytosol)
   Genes: WP_090340713.1

108. Isochorismate synthase, EC 5.4.4.2
   Chorismate <-> Isochorismate  (cytosol)
   Genes: WP_090345210.1

109. Isochorismatase, EC 3.3.2.1
   H2O + Isochorismate -> 2,3-Dihydro-2,3-dihydroxybenzoate + Pyruvate  (cytosol)

110. 2,3-dihydro-2,3-dihydroxybenzoate dehydrogenase, EC 1.3.1.28
   2,3-Dihydro-2,3-dihydroxybenzoate + Nicotinamide adenine dinucleotide <-> 2,3-Dihydroxybenzoate + H+ + Nicotinamide adenine dinucleotide - reduced  (cytosol)
   Genes: WP_090343849.1

111. 2,3-dihydroxybenzoate adenylate synthase, EC 2.7.7.58
   2,3-Dihydroxybenzoate + ATP + H+ -> (2,3-Dihydroxybenzoyl)adenylate + Diphosphate  (cytosol)
   Genes: WP_090340618.1

112. Enterochelin synthase
   3 (2,3-Dihydroxybenzoyl)adenylate + 3 L-seryl-AMP -> 6 AMP + Enterochelin + 9 H+  (cytosol)
   Genes: WP_090345208.1

113. 3-methyl-2-oxobutanoate hydroxymethyltransferase, EC 2.1.2.11
   3-Methyl-2-oxobutanoate + H2O + 5,10-Methylenetetrahydrofolate -> 2-Dehydropantoate + 5,6,7,8-Tetrahydrofolate  (cytosol)
   Genes: WP_090346487.1

114. 2-dehydropantoate 2-reductase, EC 1.1.1.169
   2-Dehydropantoate + H+ + Nicotinamide adenine dinucleotide phosphate - reduced -> Nicotinamide adenine dinucleotide phosphate + (R)-Pantoate  (cytosol)
   Genes: WP_090343836.1

115. NAD diphosphatase, EC 3.6.1.9
   H2O + Nicotinamide adenine dinucleotide -> AMP + 2 H+ + NMN  (cytosol)
   Genes: WP_090339532.1 or WP_090345470.1

116. NMN nucleosidase, EC 3.2.2.14
   H2O + NMN -> H+ + Nicotinamide + Alpha-D-Ribose 5-phosphate  (cytosol)

117. Nicotinamidase, EC 3.5.1.19
   H2O + Nicotinamide -> Nicotinate + Ammonium  (cytosol)
   Genes: WP_090339892.1 or WP_090341669.1 or WP_090346008.1

118. NAD kinase, EC 2.7.1.23
   ATP + Nicotinamide adenine dinucleotide -> ADP + H+ + Nicotinamide adenine dinucleotide phosphate  (cytosol)
   Genes: WP_090342761.1

119. Ribosylnicotinamide kinase, EC 2.7.1.22
   ATP + N Ribosylnicotinamide C11H15N2O5 -> ADP + H+ + NMN  (cytosol)
   Genes: WP_090340088.1

120. (L-seryl)adenylate synthase
   ATP + H+ + L-Serine <-> Diphosphate + L-seryl-AMP  (cytosol)
   Genes: WP_090346503.1

Genes: WP_090340959.1, WP_090339327.1, WP_090343033.1, WP_090346698.1, WP_090344710.1, WP_090342857.1, WP_090343687.1, WP_090345926.1, WP_090346270.1, WP_090344079.1, WP_090345715.1, WP_090341825.1, WP_090338642.1, WP_090343006.1, WP_090339869.1, WP_090341816.1, WP_090343672.1, WP_090343048.1, WP_090339575.1, WP_090342696.1, WP_090342701.1, WP_090343273.1, WP_090343849.1, WP_090340618.1, WP_090344186.1, WP_090339881.1, WP_090341369.1, WP_090345706.1, WP_090345638.1, WP_090345736.1, WP_090346182.1, WP_090339460.1, WP_090343471.1, WP_090345003.1, WP_090341909.1, WP_090344745.1, WP_090340226.1, WP_090341041.1, WP_090343484.1, WP_090346662.1, WP_090345051.1, WP_090345092.1, WP_090341911.1, WP_090343836.1, WP_090338937.1, WP_090343991.1, WP_090345208.1, WP_090341764.1, WP_090344163.1, WP_090343290.1, WP_090341402.1, WP_090343071.1, WP_090342288.1, WP_090341437.1, WP_090344411.1, WP_090339464.1, WP_090344701.1, WP_090343680.1, WP_090344945.1, WP_090345704.1, WP_090343876.1, WP_090341435.1, WP_090340713.1, WP_090338877.1, WP_090345210.1, WP_090339509.1, WP_090339474.1, WP_090338775.1, WP_090340219.1, WP_090343620.1, WP_090343622.1, WP_090346487.1, WP_090342746.1, WP_090339532.1, WP_090345470.1, WP_090342761.1, WP_090339892.1, WP_090341669.1, WP_090346008.1, WP_090341827.1, WP_064346535.1, WP_090340905.1, WP_090341318.1, WP_090342722.1, WP_090346064.1, WP_090345714.1, WP_090342733.1, WP_090345845.1, WP_090344707.1, WP_090345738.1, WP_090341431.1, WP_090343363.1, WP_090340946.1, WP_090343981.1, WP_090339411.1, WP_090345259.1, WP_090341824.1, WP_090344956.1, WP_090345647.1, WP_090345652.1, WP_090340088.1, WP_090346503.1, WP_090343668.1, WP_090341336.1, WP_090346366.1, WP_090346045.1, WP_090340731.1, WP_090339436.1, WP_090340735.1, WP_090341433.1, WP_090343984.1